Organism: Glycine max
Source: MapMan bin assignment (MapMan store resource 533)

Genes assigned to this bin (3):
- glyma.07g154400
- glyma.07g154500
- glyma.18g205200

MapMan bin: Cell division > cell cycle organisation > chromosome segregation > kinetochore proteins > NDC80 outer kinetochore complex > component MUN/SPC24
Identifier: 13.2.3.3.2.4
Parent bin: Cell division > cell cycle organisation > chromosome segregation > kinetochore proteins > NDC80 outer kinetochore complex
